Organism: Rattus norvegicus (translated from human by orthology)

Regulation collected from pathway and interaction resources:
A6IP60 acts on [this gene product] [HPRD, PhosphoPoint; PMID 12565863]
A6J4J4 acts on [this gene product] [SPIKE; PMID 17525332]
Atr acts on [this gene product] [SPIKE; PMID 18077418]
A0A0G2JSI8 regulates transcription of [this gene product] [HTRIdb; PMID 20610535]
A6HC66 regulates transcription of [this gene product] [HTRIdb; PMID 19828020]
Foxp3 regulates transcription of [this gene product] [HTRIdb; PMID 20554955]
Binding partners, no direction known: Rnps1 [HINT, Lit-BM-17, SPIKE; PMID 14729963, 17353931]; Srsf1 [HPRD, SPIKE; PMID 12565863]; Tlr10 [HPRD, InnateDB; PMID 16482509]; Ywhag [DOMINO, HINT, HPRD, SPIKE; PMID 15324660, 17353931]

Target: A6HI41
Identifier: A6HI41